Protein modification > phosphorylation > protein aspartate phosphatase superfamily > FCP phosphatase families > subcluster H/CPL3-4 phosphatase
Phyllostachys edulis, MapMan bin assignment (PLAZA 5.0)

Identifier: 18.4.26.1.6
Parent bin: Protein modification > phosphorylation > protein aspartate phosphatase superfamily > FCP phosphatase families

Genes assigned to this bin (7):
PH02Gene11557, PH02Gene16099, PH02Gene18338, PH02Gene21209, PH02Gene26152, PH02Gene31229, PH02Gene31230
